Organism: Serratia ficaria. Proteins placed by automatic annotation (unreviewed entries).

Sub-pathway: L-tryptophan from chorismate
Step 1 of 5: anthranilate synthase (EC 4.1.3.27). Genes: trpE (SAMEA4384070_02713, A0A240C2N5)
  chorismate + L-glutamine = anthranilate + pyruvate + L-glutamate + H(+) [RHEA:21732]
Step 2 of 5: anthranilate phosphoribosyltransferase (EC 2.4.2.18). Genes: trpD2 (SAMEA4384070_02018, A0A240BVG3), trpD (SAMEA4384070_02715, A0A240C4R7)
  N-(5-phospho-beta-D-ribosyl)anthranilate + diphosphate = 5-phospho-alpha-D-ribose 1-diphosphate + anthranilate [RHEA:11768]
Step 3 of 5: phosphoribosylanthranilate isomerase (EC 5.3.1.24). Genes: trpF (SAMEA4384070_02019, A0A240BY34)
  N-(5-phospho-beta-D-ribosyl)anthranilate = 1-(2-carboxyphenylamino)-1-deoxy-D-ribulose 5-phosphate [RHEA:21540]
Step 4 of 5: indole-3-glycerol-phosphate synthase (EC 4.1.1.48); phosphoribosylanthranilate isomerase (EC 5.3.1.24). Genes: trpC (SAMEA4384070_02716, A0A240C548)
  1-(2-carboxyphenylamino)-1-deoxy-D-ribulose 5-phosphate + H(+) = (1S,2R)-1-C-(indol-3-yl)glycerol 3-phosphate + CO2 + H2O [RHEA:23476]
  N-(5-phospho-beta-D-ribosyl)anthranilate = 1-(2-carboxyphenylamino)-1-deoxy-D-ribulose 5-phosphate [RHEA:21540]
Step 5 of 5: tryptophan synthase (EC 4.2.1.20). Genes: trpB (SAMEA4384070_02717, A0A240C3F6), trpA (SAMEA4384070_02718, A0A240C3V3)
  (1S,2R)-1-C-(indol-3-yl)glycerol 3-phosphate + L-serine = D-glyceraldehyde 3-phosphate + L-tryptophan + H2O [RHEA:10532]

Pathway: L-tryptophan biosynthesis (amino-acid biosynthesis) in Serratia ficaria.
